Exchange reactions in Penicillium chrysogenum
Subsystem of Penicillium chrysogenum genome-scale model (ModelSEED/ModelSEEDDatabase), a genome-scale metabolic model of Penicillium chrysogenum. It holds 156 reactions.

Boundary reactions, extracellular, leaves the system: 2-hydroxybenzylpenicillin; 4-hydroxyphenoxymethylpenicillin; 6-aminopenicillanate; 6-oxopiperidine-2-carboxylate; 8-hydroxypenillic acid; benzylpenicillin; benzylpenicilloic acid; phenoxymethylpenicilloic acid; biomass; CO2; H2O; hexanoylpenicillin; octanoylpenicillin; phenoxymethylpenicillin; urea; L-cystine; L-dopaquinone; isopenicillin N; D-gluconate; citrate; N-[L-5-amino-5-carboxypentanoyl]-L-cysteinyl-D-valine.

Boundary reactions, boundary, leaves the system: L-histidine; L-isoleucine; L-leucine; L-lysine; L-methionine; L-phenylalanine; L-threonine; L-tryptophan; L-valine; L-alanine; L-arginine; L-asparagine; L-cysteine; L-glutamine; glycine; L-ornithine; L-proline; L-serine; L-tyrosine; L-glutamate; L-2-aminoadipate; L-aspartate; L-homocysteine; L-citrulline; alpha,alpha-trehalose; beta-D-glucose; cellobiono-1,5-lactone; cellobiose; 1,3-beta-D-glucan; D-arabinitol; D-fructose; D-galactose; D-glucose; D-mannitol; D-mannose; D-ribose; D-xylose; glycogen; L-arabinitol; L-arabinose; L-sorbose; maltose; mannans; melibiose; alpha-D-glucose; alpha-L-arabinan; cellulose; D-arabinose; lactose; L-iditol; L-ribulose; maltotriose; raffinose; starch; sucrose; xylitol; myo-inositol; butyrate; decanoate; heptadecenoate; heptanoate; hexadecadienoate; hexadecenoate; hexanoate; icosanoate; laurate; heptadecanoate; myristate; nonanoate; octadecadienoate; octadecatrienoate; octadecenoate; octanoate; pentadecanoate; stearate; palmitate; propionate; phosphate; NH3; nitrate; nitrite; O2; sulfate; H2S; sulfur; sulfite; thiamin; pimelate; phenoxyacetate; phenylacetate; nicotinate; choline; urea; cyanate; xanthine; hypoxanthine; adenine; 4-hydroxyphenoxyacetate; FMN; (S)-lactate; (S)-malate; ethylnitronate; 2-oxoglutarate; 4-aminobenzoate; anthranilate; beta-alanine; chitobiose; chitosan; cytosine; D-glucono-1,5-lactone; D-glucosamine; formate; fumarate; gamma-aminobutyrate; glutathione; glycerol; glycolate; guanine; H2O2; isocitrate; methanol; N-acetyl-D-glucosamine; nicotinamide; oxalate; oxaloacetate; pyruvate; quinolinate; succinate; uracil; uridine; valerate; acetate; chitin; ethanol; xylans.